Galactose metabolism in Algoriphagus resistens NH1
Subsystem of EMBL GEMs Algoriphagus resistens NH1, a genome-scale metabolic model of Algoriphagus resistens NH1. It holds 3 reactions and 1 gene.
The model file names no subsystems; reactions are grouped by the subsystem or pathway that their identifiers have in BiGG, VMH, KEGG or MetaCyc, so a group may be only a fragment of its pathway.

1. Galactose 1 phosphate uridylyltransferase (GALT), EC 2.7.7.64
   Alpha-D-Galactose 1-phosphate + H+ + UTP ⇌ Diphosphate + UDPgalactose  (cytosol)

2. Beta-glucuronidase (tryptophanyl) (GLCAASE3)
   H2O + Tryptophanyl-beta-D-glucuronide → D-Glucuronate + H+ + L-Tryptophan  (cytosol)
   Genes: WP_057937157.1

3. Glucuronosyltransferase (tryptophanyl) (GLCURT)
   L-Tryptophan + UDP-D-glucuronate ⇌ UDP + Tryptophanyl-beta-D-glucuronide  (cytosol)